Organism: Symbiodinium natans. Proteins placed by automatic annotation (unreviewed entries).

Sub-pathway: myo-inositol from D-glucose 6-phosphate
Step 2 of 2: inositol-phosphate phosphatase (EC 3.1.3.25). Genes: IMP2 (SNAT2548_LOCUS20417, A0A812Q3T9)
  a myo-inositol phosphate + H2O = myo-inositol + phosphate [RHEA:24056]

Pathway: myo-inositol biosynthesis (polyol metabolism) in Symbiodinium natans.
